Clusters of the STRING functional association network
Organism: Bacillus acidicola
Each line gives the genes, then the name.

GCA_001636425_02608; GCA_001636425_03082; GCA_001636425_04374; GCA_001636425_04375; GCA_001636425_04376; GCA_001636425_04378 -> Glycolysis, and Glyceraldehyde 3-phosphate dehydrogenase, C-terminal domain
GCA_001636425_04487; GCA_001636425_04488; GCA_001636425_04489; GCA_001636425_04490; GCA_001636425_04492 -> NADPH regeneration
GCA_001636425_00008; GCA_001636425_01850; GCA_001636425_01851; GCA_001636425_01900; GCA_001636425_01901; GCA_001636425_01902; GCA_001636425_02683; GCA_001636425_02810; GCA_001636425_02882; GCA_001636425_02953; GCA_001636425_03569; GCA_001636425_03570; GCA_001636425_03571; GCA_001636425_04350; GCA_001636425_04361 -> Phosphotransferase system (PTS), and DeoR C terminal sensor domain
GCA_001636425_01900; GCA_001636425_01901; GCA_001636425_01902; GCA_001636425_02882; GCA_001636425_02953; GCA_001636425_03569; GCA_001636425_03570; GCA_001636425_03571 -> Phosphoenolpyruvate-dependent sugar phosphotransferase system, EIIA 2, and DeoR C terminal sensor domain
GCA_001636425_01850; GCA_001636425_01851; GCA_001636425_02810; GCA_001636425_04350; GCA_001636425_04361 -> Phosphotransferase system
GCA_001636425_00521; GCA_001636425_01150; GCA_001636425_02632; GCA_001636425_02722; GCA_001636425_03296; GCA_001636425_03297; GCA_001636425_03839; GCA_001636425_03840; GCA_001636425_03944; GCA_001636425_03955; GCA_001636425_04883 -> Periplasmic binding protein-like domain, and Amine-lyase activity
GCA_001636425_02632; GCA_001636425_02722; GCA_001636425_03296; GCA_001636425_03297; GCA_001636425_04883 -> Amine-lyase activity, and Periplasmic binding protein-like domain
GCA_001636425_00863; GCA_001636425_01369; GCA_001636425_02589; GCA_001636425_02625; GCA_001636425_02626; GCA_001636425_03622; GCA_001636425_03861; GCA_001636425_03951; GCA_001636425_03962; GCA_001636425_03963; GCA_001636425_03964; GCA_001636425_03965; GCA_001636425_03966; GCA_001636425_03967; GCA_001636425_04339; GCA_001636425_04340 -> Mixed, incl. Galactose metabolic process, and Glucosidase activity
GCA_001636425_02589; GCA_001636425_03861; GCA_001636425_03963; GCA_001636425_03964; GCA_001636425_03965; GCA_001636425_03966 -> Galactose metabolic process
GCA_001636425_02625; GCA_001636425_02626; GCA_001636425_03622; GCA_001636425_03951; GCA_001636425_03962 -> Galactosidase activity, and Calcium ion binding
GCA_001636425_03718; GCA_001636425_03719; GCA_001636425_03720; GCA_001636425_03721; GCA_001636425_03722; GCA_001636425_03723 -> D-xylose metabolic process, and Dienelactone hydrolase family
GCA_001636425_00965; GCA_001636425_01968; GCA_001636425_01969; GCA_001636425_01970; GCA_001636425_01971; GCA_001636425_02450; GCA_001636425_02451; GCA_001636425_03713 -> Mixed, incl. Helix_turn_helix, arabinose operon control protein, and MFS/sugar transport protein
GCA_001636425_01212; GCA_001636425_01213; GCA_001636425_01214; GCA_001636425_01215; GCA_001636425_01216; GCA_001636425_01217; GCA_001636425_02792; GCA_001636425_02793; GCA_001636425_03133; GCA_001636425_03135; GCA_001636425_03136; GCA_001636425_03197; GCA_001636425_03198; GCA_001636425_03199; GCA_001636425_03200; GCA_001636425_03201; GCA_001636425_03202; GCA_001636425_03203; GCA_001636425_03205; GCA_001636425_03982 -> Mixed, incl. Phosphotransferase system (PTS), and Helix-turn-helix domain, rpiR family
GCA_001636425_01212; GCA_001636425_01213; GCA_001636425_01214; GCA_001636425_01215; GCA_001636425_01216; GCA_001636425_01217; GCA_001636425_03200; GCA_001636425_03201; GCA_001636425_03202; GCA_001636425_03203; GCA_001636425_03205 -> Import across plasma membrane, and Family 4 glycosyl hydrolase
GCA_001636425_03200; GCA_001636425_03201; GCA_001636425_03202; GCA_001636425_03203; GCA_001636425_03205 -> Mixed, incl. PTS system, Lactose/Cellobiose specific IIA subunit, and Family 4 glycosyl hydrolase
GCA_001636425_00070; GCA_001636425_00071; GCA_001636425_00160; GCA_001636425_01691; GCA_001636425_03262; GCA_001636425_03404 -> Large ribosomal subunit rRNA binding, and Structural constituent of ribosome
GCA_001636425_01212; GCA_001636425_01213; GCA_001636425_01214; GCA_001636425_01215; GCA_001636425_01216 -> Mixed, incl. PTS system, Lactose/Cellobiose specific IIA subunit, and Family 4 glycosyl hydrolase
GCA_001636425_02792; GCA_001636425_02793; GCA_001636425_03135; GCA_001636425_03197; GCA_001636425_03198; GCA_001636425_03199 -> SIS domain, and Peptidoglycan turnover
GCA_001636425_01126; GCA_001636425_01127; GCA_001636425_01287; GCA_001636425_01914; GCA_001636425_01915; GCA_001636425_01916; GCA_001636425_01917; GCA_001636425_02645; GCA_001636425_02646; GCA_001636425_02647; GCA_001636425_02648; GCA_001636425_02649; GCA_001636425_02650; GCA_001636425_02651; GCA_001636425_02652; GCA_001636425_02653 -> Mixed, incl. Formaldehyde assimilation, and Oxaloacetate decarboxylase activity
GCA_001636425_02647; GCA_001636425_02648; GCA_001636425_02649; GCA_001636425_02650; GCA_001636425_02651; GCA_001636425_02652 -> Mixed, incl. Formaldehyde assimilation, and pfkB family carbohydrate kinase
GCA_001636425_01126; GCA_001636425_01127; GCA_001636425_01287; GCA_001636425_01914; GCA_001636425_01915; GCA_001636425_01916 -> Formaldehyde assimilation
GCA_001636425_00710; GCA_001636425_00732; GCA_001636425_00864; GCA_001636425_00865; GCA_001636425_00866; GCA_001636425_00867; GCA_001636425_01338; GCA_001636425_01343; GCA_001636425_01378; GCA_001636425_01379; GCA_001636425_01519; GCA_001636425_01932; GCA_001636425_01999; GCA_001636425_02000; GCA_001636425_02002; GCA_001636425_02003; GCA_001636425_02213; GCA_001636425_02437; GCA_001636425_02687; GCA_001636425_02721; GCA_001636425_02726; GCA_001636425_02906; GCA_001636425_03178; GCA_001636425_03179; GCA_001636425_03180; GCA_001636425_03513; GCA_001636425_03519; GCA_001636425_03612; GCA_001636425_03727; GCA_001636425_03728; GCA_001636425_03732; GCA_001636425_03772; GCA_001636425_03773; GCA_001636425_03913; GCA_001636425_03914; GCA_001636425_03956; GCA_001636425_03968; GCA_001636425_03971; GCA_001636425_03972; GCA_001636425_03973; GCA_001636425_03974; GCA_001636425_04089; GCA_001636425_04206; GCA_001636425_04286; GCA_001636425_04304; GCA_001636425_04337; GCA_001636425_04620; GCA_001636425_04743; GCA_001636425_04748; GCA_001636425_04803; GCA_001636425_04809; GCA_001636425_04892 -> Mixed, incl. Amino acid permease, and Hydrolase activity, hydrolyzing O-glycosyl compounds
GCA_001636425_00710; GCA_001636425_00732; GCA_001636425_01338; GCA_001636425_01343; GCA_001636425_01519; GCA_001636425_01932; GCA_001636425_01999; GCA_001636425_02000; GCA_001636425_02002; GCA_001636425_02003; GCA_001636425_02213; GCA_001636425_02437; GCA_001636425_02687; GCA_001636425_02721; GCA_001636425_02726; GCA_001636425_02906; GCA_001636425_03513; GCA_001636425_03519; GCA_001636425_03772; GCA_001636425_03773; GCA_001636425_03913; GCA_001636425_03914; GCA_001636425_03956; GCA_001636425_04089; GCA_001636425_04206; GCA_001636425_04286; GCA_001636425_04304; GCA_001636425_04620; GCA_001636425_04743; GCA_001636425_04748; GCA_001636425_04803; GCA_001636425_04809; GCA_001636425_04892 -> Amino acid permease, and Alpha-amylase domain
GCA_001636425_00710; GCA_001636425_00732; GCA_001636425_01338; GCA_001636425_01343; GCA_001636425_01519; GCA_001636425_01932; GCA_001636425_02213; GCA_001636425_02437; GCA_001636425_02687; GCA_001636425_02721; GCA_001636425_02726; GCA_001636425_02906; GCA_001636425_03513; GCA_001636425_03519; GCA_001636425_03913; GCA_001636425_03914; GCA_001636425_03956; GCA_001636425_04089; GCA_001636425_04206; GCA_001636425_04286; GCA_001636425_04304; GCA_001636425_04620; GCA_001636425_04743; GCA_001636425_04748; GCA_001636425_04803; GCA_001636425_04809; GCA_001636425_04892 -> Amino acid permease, and Alpha-amylase domain
GCA_001636425_00710; GCA_001636425_00732; GCA_001636425_01338; GCA_001636425_01343; GCA_001636425_01519; GCA_001636425_02213; GCA_001636425_02437; GCA_001636425_02687; GCA_001636425_02721; GCA_001636425_02726; GCA_001636425_02906; GCA_001636425_03513; GCA_001636425_03913; GCA_001636425_03914; GCA_001636425_03956; GCA_001636425_04089; GCA_001636425_04206; GCA_001636425_04286; GCA_001636425_04620; GCA_001636425_04743; GCA_001636425_04748; GCA_001636425_04803 -> Alpha-amylase domain, and Amino acid permease
GCA_001636425_00710; GCA_001636425_00732; GCA_001636425_01338; GCA_001636425_01343; GCA_001636425_01519; GCA_001636425_02213; GCA_001636425_02437; GCA_001636425_02687; GCA_001636425_02721; GCA_001636425_02726; GCA_001636425_02906; GCA_001636425_03956; GCA_001636425_04089; GCA_001636425_04286; GCA_001636425_04620; GCA_001636425_04743; GCA_001636425_04803 -> Alpha-amylase domain, and Amino acid permease
GCA_001636425_00710; GCA_001636425_00732; GCA_001636425_01338; GCA_001636425_01343; GCA_001636425_01519; GCA_001636425_02213; GCA_001636425_02721; GCA_001636425_02726; GCA_001636425_03956; GCA_001636425_04089; GCA_001636425_04620; GCA_001636425_04803 -> Maltogenic Amylase, C-terminal domain, and Amino acid permease
GCA_001636425_00710; GCA_001636425_00732; GCA_001636425_01338; GCA_001636425_01519; GCA_001636425_02213; GCA_001636425_02721; GCA_001636425_04089 -> Mixed, incl. Amino acid permease, and Alpha amylase, catalytic domain
GCA_001636425_01343; GCA_001636425_02726; GCA_001636425_03956; GCA_001636425_04620; GCA_001636425_04803 -> Maltogenic Amylase, C-terminal domain, and L-amino acid transmembrane transporter activity
GCA_001636425_02437; GCA_001636425_02687; GCA_001636425_02906; GCA_001636425_04286; GCA_001636425_04743 -> Alpha-amylase domain, and Spore germination protein
GCA_001636425_03513; GCA_001636425_03913; GCA_001636425_03914; GCA_001636425_04206; GCA_001636425_04748 -> Alpha-amylase domain, and Amino acid permease
GCA_001636425_00864; GCA_001636425_00865; GCA_001636425_00866; GCA_001636425_00867; GCA_001636425_01378; GCA_001636425_01379; GCA_001636425_03178; GCA_001636425_03179; GCA_001636425_03180; GCA_001636425_03612; GCA_001636425_03727; GCA_001636425_03728; GCA_001636425_03732; GCA_001636425_03968; GCA_001636425_03971; GCA_001636425_03972; GCA_001636425_03973; GCA_001636425_03974; GCA_001636425_04337 -> Mixed, incl. Glucan metabolic process, and Pullulanase activity
GCA_001636425_00864; GCA_001636425_00865; GCA_001636425_00866; GCA_001636425_00867; GCA_001636425_01378; GCA_001636425_01379; GCA_001636425_03178; GCA_001636425_03179; GCA_001636425_03180; GCA_001636425_03612; GCA_001636425_03968; GCA_001636425_04337 -> Mixed, incl. Glucan metabolic process, and Pullulanase activity
GCA_001636425_00864; GCA_001636425_00865; GCA_001636425_00866; GCA_001636425_00867; GCA_001636425_01378; GCA_001636425_01379 -> Glucan metabolic process, and Pullulanase activity
GCA_001636425_00158; GCA_001636425_00246; GCA_001636425_00260; GCA_001636425_00308; GCA_001636425_00343; GCA_001636425_01697; GCA_001636425_01713; GCA_001636425_01776; GCA_001636425_03078; GCA_001636425_03281; GCA_001636425_03414 -> Structural constituent of ribosome
GCA_001636425_00973; GCA_001636425_00974; GCA_001636425_00975; GCA_001636425_01144; GCA_001636425_01145; GCA_001636425_01148; GCA_001636425_01149; GCA_001636425_01377; GCA_001636425_01889; GCA_001636425_02009; GCA_001636425_02061; GCA_001636425_02439; GCA_001636425_02440; GCA_001636425_02441; GCA_001636425_02442; GCA_001636425_02443; GCA_001636425_02444; GCA_001636425_02445; GCA_001636425_02446; GCA_001636425_02447; GCA_001636425_02448; GCA_001636425_02449; GCA_001636425_02860; GCA_001636425_02907; GCA_001636425_02908; GCA_001636425_02909; GCA_001636425_02910; GCA_001636425_02911; GCA_001636425_03707; GCA_001636425_03708; GCA_001636425_03709; GCA_001636425_03710; GCA_001636425_03711; GCA_001636425_03712; GCA_001636425_03714; GCA_001636425_03715; GCA_001636425_03759; GCA_001636425_03760; GCA_001636425_03761; GCA_001636425_03762; GCA_001636425_03841; GCA_001636425_03842; GCA_001636425_03843; GCA_001636425_04756; GCA_001636425_04757 -> Mixed, incl. Oxidoreductase family, C-terminal alpha/beta domain, and Xylose isomerase-like TIM barrel
GCA_001636425_00973; GCA_001636425_00974; GCA_001636425_00975; GCA_001636425_01144; GCA_001636425_01145; GCA_001636425_01148; GCA_001636425_01149; GCA_001636425_01377; GCA_001636425_01889; GCA_001636425_02009; GCA_001636425_02061; GCA_001636425_02446; GCA_001636425_02447; GCA_001636425_02448; GCA_001636425_02449; GCA_001636425_02860; GCA_001636425_02907; GCA_001636425_02908; GCA_001636425_02909; GCA_001636425_02910; GCA_001636425_02911; GCA_001636425_03707; GCA_001636425_03708; GCA_001636425_03709; GCA_001636425_03710; GCA_001636425_03711; GCA_001636425_03712; GCA_001636425_03714; GCA_001636425_03715; GCA_001636425_03759; GCA_001636425_03760; GCA_001636425_03761; GCA_001636425_03762; GCA_001636425_03841; GCA_001636425_03842; GCA_001636425_03843; GCA_001636425_04756; GCA_001636425_04757 -> Mixed, incl. Oxidoreductase family, C-terminal alpha/beta domain, and Xylose isomerase-like TIM barrel
GCA_001636425_01144; GCA_001636425_01145; GCA_001636425_01148; GCA_001636425_01149; GCA_001636425_01377; GCA_001636425_01889; GCA_001636425_02061; GCA_001636425_02446; GCA_001636425_02447; GCA_001636425_02448; GCA_001636425_02449; GCA_001636425_02860; GCA_001636425_03707; GCA_001636425_03708; GCA_001636425_03709; GCA_001636425_03710; GCA_001636425_03711; GCA_001636425_03712; GCA_001636425_03714; GCA_001636425_03715; GCA_001636425_03759; GCA_001636425_03760; GCA_001636425_03761; GCA_001636425_03762; GCA_001636425_03841; GCA_001636425_03842; GCA_001636425_03843; GCA_001636425_04756; GCA_001636425_04757 -> Oxidoreductase family, C-terminal alpha/beta domain, and Xylose isomerase-like TIM barrel
